Organism: Uncinocarpus reesii 1704. Proteins placed by automatic annotation (unreviewed entries).

Member: 3-hydroxyisobutyrate dehydrogenase (EC 1.1.1.31). Genes: UREG_00163 (C4JKU8)
  3-hydroxy-2-methylpropanoate + NAD(+) = 2-methyl-3-oxopropanoate + NADH + H(+) [RHEA:17681]

Pathway: L-valine degradation (amino-acid degradation) in Uncinocarpus reesii 1704.
